(S)-3-hydroxy-3-methylglutaryl-CoA degradation in Strongylocentrotus purpuratus

Class: Metabolic intermediate metabolism. Proteins placed by automatic annotation (unreviewed entries).

Sub-pathway: acetoacetate from (S)-3-hydroxy-3-methylglutaryl-CoA
Step 1 of 1: hydroxymethylglutaryl-CoA lyase (EC 4.1.3.4). Genes: LOC756856 (A0A7M7HEF4)
  (3S)-3-hydroxy-3-methylglutaryl-CoA = acetoacetate + acetyl-CoA [RHEA:24404]
